Atlantibacter subterraneus LH84-a

Carbohydrate-active enzymes of this genome, by CAZy family (locus or protein name [GenBank protein]).
Taxonomy ID: 255519
Lineage: cellular organisms; Bacteria; Pseudomonadati; Pseudomonadota; Gammaproteobacteria; Enterobacterales; Enterobacteriaceae; Atlantibacter
Glycoside Hydrolases (GH) in 60 proteins; GlycosylTransferases (GT) in 41 proteins; Carbohydrate Esterases (CE) in 5 proteins; Carbohydrate-Binding Modules (CBM) in 10 proteins

GH1 (4): NLZ15_13480 [UTJ45867.1]; NLZ15_03725 [UTJ48187.1]; NLZ15_10935 [UTJ49490.1]; NLZ15_01170 [UTJ49531.1]
GH1+GT4 (1): NLZ15_13065 [UTJ45791.1]
GH2 (2): NLZ15_06610 (EbgA) [UTJ48696.1]; NLZ15_06530 [UTJ48680.1]
GH3 (2): NLZ15_14465 (BglX) [UTJ46052.1]; NLZ15_08985 (NagZ) [UTJ49121.1]
GH4 (2): NLZ15_20905 [UTJ47241.1]; NLZ15_00590 [UTJ47603.1]
GH5 (1): NLZ15_12345 [UTJ45653.1]
GH8 (1): NLZ15_03090 [UTJ48068.1]
GH13 (5): NLZ15_13445 (AmyA) [UTJ45860.1]; NLZ15_11620 [UTJ45520.1]; NLZ15_00465 [UTJ47578.1]; NLZ15_17100 (TreY) [UTJ49681.1]; NLZ15_02390 (TreC) [UTJ47938.1]
GH15 (1): NLZ15_01025 [UTJ47683.1]
GH19 (1): NLZ15_14865 [UTJ46130.1]
GH20 (1): NLZ15_09695 [UTJ49251.1]
GH23 (5): NLZ15_09030 (EmtA) [UTJ49130.1]; NLZ15_22720 [UTJ49789.1]; NLZ15_18340 (MltC) [UTJ49696.1]; NLZ15_02815 (SltY) [UTJ48016.1]; NLZ15_05615 (MltF) [UTJ48516.1]
GH23+CBM50+CBM50 (1): NLZ15_17770 (MltD) [UTJ46666.1]
GH25 (2): NLZ15_11125 [UTJ45428.1]; NLZ15_11130 [UTJ45429.1]
GH31 (3): NLZ15_22005 [UTJ47433.1]; NLZ15_14230 [UTJ46008.1]; NLZ15_00265 (YicI) [UTJ47541.1]
GH33 (2): NLZ15_04660 [UTJ48354.1]; NLZ15_10380 [UTJ49384.1]
GH37 (2): NLZ15_09045 (TreA) [UTJ49133.1]; NLZ15_10245 (TreF) [UTJ49358.1]
GH38 (1): NLZ15_07215 (MngB) [UTJ48803.1]
GH51 (1): NLZ15_13325 [UTJ45839.1]
GH63 (1): NLZ15_06590 (YgjK) [UTJ48692.1]
GH65 (1): NLZ15_11585 [UTJ45513.1]
GH73 (1): NLZ15_08835 (FlgJ) [UTJ49092.1]
GH77 (1): NLZ15_01455 (MalQ) [UTJ47764.1]
GH88 (1): NLZ15_09430 [UTJ49204.1]
GH102 (1): NLZ15_04105 (MltA) [UTJ48256.1]
GH103 (2): NLZ15_12700 [UTJ45720.1]; NLZ15_04405 (MltB) [UTJ48311.1]
GH105 (1): NLZ15_08585 [UTJ49046.1]
GH127 (1): NLZ15_00860 [UTJ47651.1]
GH186 (2): NLZ15_08680 (MdoG) [UTJ49610.1]; NLZ15_10200 [UTJ49350.1]
GHnc (4): NLZ15_05055 [UTJ48423.1]; NLZ15_00470 [UTJ47579.1]; NLZ15_22445 [UTJ49771.1]; NLZ15_08930 (YceG) [UTJ49110.1]
GT1 (1): NLZ15_09190 [UTJ49160.1]
GT2 (10): NLZ15_21810 [UTJ47394.1]; NLZ15_21790 [UTJ47390.1]; NLZ15_07675 (WcaA) [UTJ48886.1]; NLZ15_08685 (MdoH) [UTJ49063.1]; NLZ15_00785 (PgaC) [UTJ47636.1]; NLZ15_07695 (WcaE) [UTJ48889.1]; NLZ15_01095 [UTJ47697.1]; NLZ15_03110 (BcsA) [UTJ48071.1]; NLZ15_07815 [UTJ48912.1]; NLZ15_21740 [UTJ49719.1]
GT4 (7): NLZ15_21780 [UTJ47388.1]; NLZ15_21775 [UTJ47387.1]; NLZ15_07805 [UTJ49597.1]; NLZ15_07800 [UTJ48910.1]; NLZ15_07745 (WcaL) [UTJ48899.1]; NLZ15_07720 (WcaI) [UTJ48894.1]; NLZ15_07685 (WcaC) [UTJ48887.1]
GT4+GT4 (1): NLZ15_07785 [UTJ48907.1]
GT5 (1): NLZ15_01415 (GlgA) [UTJ47756.1]
GT9 (3): NLZ15_21765 (RfaC) [UTJ47385.1]; NLZ15_21760 (RfaF) [UTJ47384.1]; NLZ15_21770 (RfaQ) [UTJ47386.1]
GT19 (1): NLZ15_17910 (LpxB) [UTJ46687.1]
GT20 (1): NLZ15_08420 (OtsA) [UTJ49017.1]
GT26 (1): NLZ15_21290 (RffM) [UTJ47302.1]
GT28 (1): NLZ15_03445 (MurG) [UTJ48134.1]
GT30 (1): NLZ15_21805 (WaaA) [UTJ47393.1]
GT35 (2): NLZ15_01450 (MalP) [UTJ47763.1]; NLZ15_01420 (GlgP) [UTJ47757.1]
GT41 (1): NLZ15_13420 [UTJ45855.1]
GT51 (4): NLZ15_18075 (MrcB) [UTJ46718.1]; NLZ15_19720 (MtgA) [UTJ49704.1]; NLZ15_16250 (PbpC) [UTJ49673.1]; NLZ15_01570 (MrcA) [UTJ47786.1]
GT56 (1): NLZ15_21300 [UTJ47304.1]
GT119 (2): NLZ15_06855 (MrdB) [UTJ48739.1]; NLZ15_03440 (FtsW) [UTJ48133.1]
GT120 (1): NLZ15_21295 (WzyE) [UTJ47303.1]
GT121 (1): NLZ15_06750 [UTJ48719.1]
CE4+GH153 (1): NLZ15_00790 (PgaB) [UTJ47637.1]
CE8 (1): NLZ15_07400 [UTJ48833.1]
CE9 (2): NLZ15_15755 (NagA) [UTJ46298.1]; NLZ15_07010 (NagA) [UTJ48762.1]
CE11 (1): NLZ15_03475 (LpxC) [UTJ48140.1]
CBM34+GH13 (1): NLZ15_16765 (MalZ) [UTJ46483.1]
CBM48+GH13 (4): NLZ15_17095 (GlgX) [UTJ46545.1]; NLZ15_17105 (TreZ) [UTJ46546.1]; NLZ15_01400 (GlgB) [UTJ47753.1]; NLZ15_01405 (GlgX) [UTJ47754.1]
CBM50 (4): NLZ15_12370 (LysM) [UTJ45658.1]; NLZ15_12990 (MepM) [UTJ45776.1]; NLZ15_04365 (NlpD) [UTJ48303.1]; NLZ15_03895 (ActS) [UTJ48220.1]